A KEGG organism pathway
Organism: Halomonas sp. R57-5 (Prokaryotes > Bacteria > other Gammaproteobacteria > Halomonas)
Genes are placed on KEGG's reference pathway by orthology. The organism may not use every step.

[Reaction sequence 1]
(1) Acetyl-[acyl-carrier protein] + Malonyl-[acyl-carrier protein] => Acetoacetyl-[acp]. Acetyl-[acyl-carrier protein] + Malonyl-[acyl-carrier protein] <=> Acetoacetyl-[acp] + CO2 + Acyl-carrier protein (R04355, EC 2.3.1.179, 2.3.1.41). Catalysed by 3-oxoacyl-[acyl-carrier-protein] synthase I: HALO4419; 3-oxoacyl-[acyl-carrier-protein] synthase II: HALO0583, HALO2891, HALO1211.
(2) Acetoacetyl-[acp] <=> (3R)-3-Hydroxybutanoyl-[acyl-carrier protein]. (3R)-3-Hydroxybutanoyl-[acyl-carrier protein] + NADP+ <=> Acetoacetyl-[acp] + NADPH + H+ (R04533, EC 1.1.1.100). Catalysed by 3-oxoacyl-[acyl-carrier protein] reductase: HALO0428, HALO0429, HALO2643, HALO0471, HALO0120, HALO2893, HALO0833, HALO0076.
(3) (3R)-3-Hydroxybutanoyl-[acyl-carrier protein] <=> But-2-enoyl-[acyl-carrier protein]. (3R)-3-Hydroxybutanoyl-[acyl-carrier protein] <=> But-2-enoyl-[acyl-carrier protein] + H2O (R04428, EC 4.2.1.59). Catalysed by 3-hydroxyacyl-[acyl-carrier protein] dehydratase / trans-2-decenoyl-[acyl-carrier protein] isomerase: HALO4418; 3-hydroxyacyl-[acyl-carrier-protein] dehydratase: HALO4054.
(4) But-2-enoyl-[acyl-carrier protein] <=> Butyryl-[acp]. Butyryl-[acp] + NAD+ <=> But-2-enoyl-[acyl-carrier protein] + NADH + H+ (R04429, EC 1.3.1.9). Catalysed by enoyl-[acyl-carrier protein] reductase I: HALO2717; enoyl-[acyl-carrier protein] reductase / trans-2-enoyl-CoA reductase (NAD+): HALO1431. Alternatively: Butyryl-[acp] + NADP+ <=> But-2-enoyl-[acyl-carrier protein] + NADPH + H+ (R04430, EC 1.3.1.10). Catalysed by enoyl-[acyl-carrier protein] reductase I: HALO2717.
(5) Butyryl-[acp] + Malonyl-[acyl-carrier protein] => 3-Oxohexanoyl-[acp]. Butyryl-[acp] + Malonyl-[acyl-carrier protein] <=> 3-Oxohexanoyl-[acp] + CO2 + Acyl-carrier protein (R04952, EC 2.3.1.179, 2.3.1.41). Catalysed by 3-oxoacyl-[acyl-carrier-protein] synthase I: HALO4419; 3-oxoacyl-[acyl-carrier-protein] synthase II: HALO0583, HALO2891, HALO1211.
(6) 3-Oxohexanoyl-[acp] <=> (3R)-3-Hydroxyhexanoyl-[acyl-carrier protein]. (3R)-3-Hydroxyhexanoyl-[acyl-carrier protein] + NADP+ <=> 3-Oxohexanoyl-[acp] + NADPH + H+ (R04953, EC 1.1.1.100). Catalysed by 3-oxoacyl-[acyl-carrier protein] reductase: HALO0428, HALO0429, HALO2643, HALO0471, HALO0120, HALO2893, HALO0833, HALO0076.
(7) (3R)-3-Hydroxyhexanoyl-[acyl-carrier protein] <=> trans-Hex-2-enoyl-[acp]. (3R)-3-Hydroxyhexanoyl-[acyl-carrier protein] <=> trans-Hex-2-enoyl-[acp] + H2O (R04954, EC 4.2.1.59). Catalysed by 3-hydroxyacyl-[acyl-carrier protein] dehydratase / trans-2-decenoyl-[acyl-carrier protein] isomerase: HALO4418; 3-hydroxyacyl-[acyl-carrier-protein] dehydratase: HALO4054.
(8) trans-Hex-2-enoyl-[acp] <=> Hexanoyl-[acp]. Hexanoyl-[acp] + NAD+ <=> trans-Hex-2-enoyl-[acp] + NADH + H+ (R04955, EC 1.3.1.9). Catalysed by enoyl-[acyl-carrier protein] reductase I: HALO2717; enoyl-[acyl-carrier protein] reductase / trans-2-enoyl-CoA reductase (NAD+): HALO1431. Alternatively: Hexanoyl-[acp] + NADP+ <=> trans-Hex-2-enoyl-[acp] + NADPH + H+ (R04956, EC 1.3.1.10). Catalysed by enoyl-[acyl-carrier protein] reductase I: HALO2717.
(9) Hexanoyl-[acp] + Malonyl-[acyl-carrier protein] => 3-Oxooctanoyl-[acp]. Hexanoyl-[acp] + Malonyl-[acyl-carrier protein] <=> 3-Oxooctanoyl-[acp] + CO2 + Acyl-carrier protein (R04957, EC 2.3.1.179, 2.3.1.41). Catalysed by 3-oxoacyl-[acyl-carrier-protein] synthase I: HALO4419; 3-oxoacyl-[acyl-carrier-protein] synthase II: HALO0583, HALO2891, HALO1211.
(10) 3-Oxooctanoyl-[acp] <=> (3R)-3-Hydroxyoctanoyl-[acyl-carrier protein]. (3R)-3-Hydroxyoctanoyl-[acyl-carrier protein] + NADP+ <=> 3-Oxooctanoyl-[acp] + NADPH + H+ (R04536, EC 1.1.1.100). Catalysed by 3-oxoacyl-[acyl-carrier protein] reductase: HALO0428, HALO0429, HALO2643, HALO0471, HALO0120, HALO2893, HALO0833, HALO0076.
(11) (3R)-3-Hydroxyoctanoyl-[acyl-carrier protein] <=> trans-Oct-2-enoyl-[acp]. (3R)-3-Hydroxyoctanoyl-[acyl-carrier protein] <=> trans-Oct-2-enoyl-[acp] + H2O (R04537, EC 4.2.1.59). Catalysed by 3-hydroxyacyl-[acyl-carrier protein] dehydratase / trans-2-decenoyl-[acyl-carrier protein] isomerase: HALO4418; 3-hydroxyacyl-[acyl-carrier-protein] dehydratase: HALO4054.
(12) trans-Oct-2-enoyl-[acp] <=> Octanoyl-[acp]. Octanoyl-[acp] + NAD+ <=> trans-Oct-2-enoyl-[acp] + NADH + H+ (R04958, EC 1.3.1.9). Catalysed by enoyl-[acyl-carrier protein] reductase I: HALO2717; enoyl-[acyl-carrier protein] reductase / trans-2-enoyl-CoA reductase (NAD+): HALO1431. Alternatively: Octanoyl-[acp] + NADP+ <=> trans-Oct-2-enoyl-[acp] + NADPH + H+ (R04959, EC 1.3.1.10). Catalysed by enoyl-[acyl-carrier protein] reductase I: HALO2717.
(13) Octanoyl-[acp] + Malonyl-[acyl-carrier protein] => 3-Oxodecanoyl-[acp]. Octanoyl-[acp] + Malonyl-[acyl-carrier protein] <=> 3-Oxodecanoyl-[acp] + CO2 + Acyl-carrier protein (R04960, EC 2.3.1.179, 2.3.1.41). Catalysed by 3-oxoacyl-[acyl-carrier-protein] synthase I: HALO4419; 3-oxoacyl-[acyl-carrier-protein] synthase II: HALO0583, HALO2891, HALO1211.
(14) 3-Oxodecanoyl-[acp] <=> (3R)-3-Hydroxydecanoyl-[acyl-carrier protein]. (3R)-3-Hydroxydecanoyl-[acyl-carrier protein] + NADP+ <=> 3-Oxodecanoyl-[acp] + NADPH (R04534, EC 1.1.1.100). Catalysed by 3-oxoacyl-[acyl-carrier protein] reductase: HALO0428, HALO0429, HALO2643, HALO0471, HALO0120, HALO2893, HALO0833, HALO0076.
(15) (3R)-3-Hydroxydecanoyl-[acyl-carrier protein] <=> trans-Dec-2-enoyl-[acp]. (3R)-3-Hydroxydecanoyl-[acyl-carrier protein] <=> trans-Dec-2-enoyl-[acp] + H2O (R04535, EC 4.2.1.59). Catalysed by 3-hydroxyacyl-[acyl-carrier protein] dehydratase / trans-2-decenoyl-[acyl-carrier protein] isomerase: HALO4418; 3-hydroxyacyl-[acyl-carrier-protein] dehydratase: HALO4054.
(16) trans-Dec-2-enoyl-[acp] <=> Decanoyl-[acp]. Decanoyl-[acp] + NAD+ <=> trans-Dec-2-enoyl-[acp] + NADH + H+ (R04961, EC 1.3.1.9). Catalysed by enoyl-[acyl-carrier protein] reductase I: HALO2717; enoyl-[acyl-carrier protein] reductase / trans-2-enoyl-CoA reductase (NAD+): HALO1431. Alternatively: Decanoyl-[acp] + NADP+ <=> trans-Dec-2-enoyl-[acp] + NADPH + H+ (R04962, EC 1.3.1.10). Catalysed by enoyl-[acyl-carrier protein] reductase I: HALO2717.
(17) Decanoyl-[acp] + Malonyl-[acyl-carrier protein] => 3-Oxododecanoyl-[acp]. Decanoyl-[acp] + Malonyl-[acyl-carrier protein] <=> 3-Oxododecanoyl-[acp] + CO2 + Acyl-carrier protein (R04963, EC 2.3.1.179, 2.3.1.41). Catalysed by 3-oxoacyl-[acyl-carrier-protein] synthase I: HALO4419; 3-oxoacyl-[acyl-carrier-protein] synthase II: HALO0583, HALO2891, HALO1211.
(18) 3-Oxododecanoyl-[acp] <=> (3R)-3-Hydroxydodecanoyl-[acyl-carrier protein]. (3R)-3-Hydroxydodecanoyl-[acyl-carrier protein] + NADP+ <=> 3-Oxododecanoyl-[acp] + NADPH + H+ (R04964, EC 1.1.1.100). Catalysed by 3-oxoacyl-[acyl-carrier protein] reductase: HALO0428, HALO0429, HALO2643, HALO0471, HALO0120, HALO2893, HALO0833, HALO0076.
(19) (3R)-3-Hydroxydodecanoyl-[acyl-carrier protein] <=> trans-Dodec-2-enoyl-[acp]. (3R)-3-Hydroxydodecanoyl-[acyl-carrier protein] <=> trans-Dodec-2-enoyl-[acp] + H2O (R04965, EC 4.2.1.59). Catalysed by 3-hydroxyacyl-[acyl-carrier protein] dehydratase / trans-2-decenoyl-[acyl-carrier protein] isomerase: HALO4418; 3-hydroxyacyl-[acyl-carrier-protein] dehydratase: HALO4054.
(20) trans-Dodec-2-enoyl-[acp] <=> Dodecanoyl-[acyl-carrier protein]. Dodecanoyl-[acyl-carrier protein] + NAD+ <=> trans-Dodec-2-enoyl-[acp] + NADH + H+ (R04724, EC 1.3.1.9). Catalysed by enoyl-[acyl-carrier protein] reductase I: HALO2717; enoyl-[acyl-carrier protein] reductase / trans-2-enoyl-CoA reductase (NAD+): HALO1431. Alternatively: Dodecanoyl-[acyl-carrier protein] + NADP+ <=> trans-Dodec-2-enoyl-[acp] + NADPH + H+ (R04725, EC 1.3.1.10). Catalysed by enoyl-[acyl-carrier protein] reductase I: HALO2717.
(21) Dodecanoyl-[acyl-carrier protein] + Malonyl-[acyl-carrier protein] => 3-Oxotetradecanoyl-[acp]. Dodecanoyl-[acyl-carrier protein] + Malonyl-[acyl-carrier protein] <=> 3-Oxotetradecanoyl-[acp] + CO2 + Acyl-carrier protein (R04726, EC 2.3.1.179, 2.3.1.41). Catalysed by 3-oxoacyl-[acyl-carrier-protein] synthase I: HALO4419; 3-oxoacyl-[acyl-carrier-protein] synthase II: HALO0583, HALO2891, HALO1211.
(22) 3-Oxotetradecanoyl-[acp] <=> (3R)-3-Hydroxytetradecanoyl-[acyl-carrier protein]. (3R)-3-Hydroxytetradecanoyl-[acyl-carrier protein] + NADP+ <=> 3-Oxotetradecanoyl-[acp] + NADPH + H+ (R04566, EC 1.1.1.100). Catalysed by 3-oxoacyl-[acyl-carrier protein] reductase: HALO0428, HALO0429, HALO2643, HALO0471, HALO0120, HALO2893, HALO0833, HALO0076.
(23) (3R)-3-Hydroxytetradecanoyl-[acyl-carrier protein] <=> trans-Tetradec-2-enoyl-[acp]. (3R)-3-Hydroxytetradecanoyl-[acyl-carrier protein] <=> trans-Tetradec-2-enoyl-[acp] + H2O (R04568, EC 4.2.1.59). Catalysed by 3-hydroxyacyl-[acyl-carrier protein] dehydratase / trans-2-decenoyl-[acyl-carrier protein] isomerase: HALO4418; 3-hydroxyacyl-[acyl-carrier-protein] dehydratase: HALO4054.
(24) trans-Tetradec-2-enoyl-[acp] <=> Tetradecanoyl-[acp]. Tetradecanoyl-[acp] + NAD+ <=> trans-Tetradec-2-enoyl-[acp] + NADH + H+ (R04966, EC 1.3.1.9). Catalysed by enoyl-[acyl-carrier protein] reductase I: HALO2717; enoyl-[acyl-carrier protein] reductase / trans-2-enoyl-CoA reductase (NAD+): HALO1431. Alternatively: Tetradecanoyl-[acp] + NADP+ <=> trans-Tetradec-2-enoyl-[acp] + NADPH + H+ (R04967, EC 1.3.1.10). Catalysed by enoyl-[acyl-carrier protein] reductase I: HALO2717.
(25) Tetradecanoyl-[acp] + Malonyl-[acyl-carrier protein] => 3-Oxohexadecanoyl-[acp]. Tetradecanoyl-[acp] + Malonyl-[acyl-carrier protein] <=> 3-Oxohexadecanoyl-[acp] + CO2 + Acyl-carrier protein (R04968, EC 2.3.1.179, 2.3.1.41). Catalysed by 3-oxoacyl-[acyl-carrier-protein] synthase I: HALO4419; 3-oxoacyl-[acyl-carrier-protein] synthase II: HALO0583, HALO2891, HALO1211.
(26) 3-Oxohexadecanoyl-[acp] <=> (3R)-3-Hydroxypalmitoyl-[acyl-carrier protein]. (3R)-3-Hydroxypalmitoyl-[acyl-carrier protein] + NADP+ <=> 3-Oxohexadecanoyl-[acp] + NADPH + H+ (R04543, EC 1.1.1.100). Catalysed by 3-oxoacyl-[acyl-carrier protein] reductase: HALO0428, HALO0429, HALO2643, HALO0471, HALO0120, HALO2893, HALO0833, HALO0076.
(27) (3R)-3-Hydroxypalmitoyl-[acyl-carrier protein] <=> trans-Hexadec-2-enoyl-[acp]. (3R)-3-Hydroxypalmitoyl-[acyl-carrier protein] <=> trans-Hexadec-2-enoyl-[acp] + H2O (R04544, EC 4.2.1.59). Catalysed by 3-hydroxyacyl-[acyl-carrier protein] dehydratase / trans-2-decenoyl-[acyl-carrier protein] isomerase: HALO4418; 3-hydroxyacyl-[acyl-carrier-protein] dehydratase: HALO4054.
(28) trans-Hexadec-2-enoyl-[acp] <=> Hexadecanoyl-[acp]. Hexadecanoyl-[acp] + NAD+ <=> trans-Hexadec-2-enoyl-[acp] + NADH + H+ (R04969, EC 1.3.1.9). Catalysed by enoyl-[acyl-carrier protein] reductase I: HALO2717; enoyl-[acyl-carrier protein] reductase / trans-2-enoyl-CoA reductase (NAD+): HALO1431. Alternatively: Hexadecanoyl-[acp] + NADP+ <=> trans-Hexadec-2-enoyl-[acp] + NADPH + H+ (R04970, EC 1.3.1.10). Catalysed by enoyl-[acyl-carrier protein] reductase I: HALO2717.

[Reaction sequence 2 (genes listed for only part of it)]
(1) Acetyl-CoA <=> Malonyl-CoA. ATP + Acetyl-CoA + HCO3- <=> ADP + Orthophosphate + Malonyl-CoA (R00742, EC 6.4.1.2). Catalysed by acetyl-CoA carboxylase, biotin carboxylase subunit: HALO0398, HALO2630; acetyl-CoA carboxylase carboxyl transferase subunit alpha: HALO4049; acetyl-CoA carboxylase carboxyl transferase subunit beta: HALO2204; acetyl-CoA carboxylase biotin carboxyl carrier protein: HALO2629, HALO0397.
(2) Malonyl-CoA => Malonyl-[acyl-carrier protein]. Malonyl-CoA + Acyl-carrier protein <=> CoA + Malonyl-[acyl-carrier protein] (R01626, EC 2.3.1.39). Catalysed by [acyl-carrier-protein] S-malonyltransferase: HALO2894.
(3) From the substrate of step 1: Acetyl-CoA => Acetyl-[acyl-carrier protein]. Reaction R01624. No gene is listed for this step.
(4) Acetyl-[acyl-carrier protein] + Malonyl-[acyl-carrier protein] => Acetoacetyl-[acp]. Reaction R04355 (HALO4419, HALO0583, HALO2891, HALO1211), as in step 1 of reaction sequence 1.
- Alternative to steps 3-4: Acetyl-CoA + Malonyl-[acyl-carrier protein] => Acetoacetyl-[acp]. Acetyl-CoA + Malonyl-[acyl-carrier protein] <=> Acetoacetyl-[acp] + CoA + CO2 (R10707, EC 2.3.1.180). Catalysed by 3-oxoacyl-[acyl-carrier-protein] synthase III: HALO3527; acetoacetyl-[acyl-carrier protein] synthase: HALO1015.

[Further reactions]
- Hexadecanoic acid => Palmitoyl-CoA. ATP + Hexadecanoic acid + CoA <=> AMP + Palmitoyl-CoA + Diphosphate (R01280, EC 6.2.1.3). Catalysed by long-chain-fatty-acid---CoA ligase: HALO1883, HALO2336.
- Acyl-[acyl-carrier protein] + Malonyl-[acyl-carrier protein] => 3-Oxoacyl-[acyl-carrier protein]. Acyl-[acyl-carrier protein] + Malonyl-[acyl-carrier protein] <=> 3-Oxoacyl-[acyl-carrier protein] + CO2 + Acyl-carrier protein (R02768, EC 2.3.1.179, 2.3.1.41). Catalysed by 3-oxoacyl-[acyl-carrier-protein] synthase I: HALO4419; 3-oxoacyl-[acyl-carrier-protein] synthase II: HALO0583, HALO2891, HALO1211.
- 3-Oxoacyl-[acyl-carrier protein] <=> (3R)-3-Hydroxyacyl-[acyl-carrier protein]. (3R)-3-Hydroxyacyl-[acyl-carrier protein] + NADP+ <=> 3-Oxoacyl-[acyl-carrier protein] + NADPH + H+ (R02767, EC 1.1.1.100). Catalysed by 3-oxoacyl-[acyl-carrier protein] reductase: HALO0428, HALO0429, HALO2643, HALO0471, HALO0120, HALO2893, HALO0833, HALO0076.
- (3R)-3-Hydroxyacyl-[acyl-carrier protein] <=> trans-2,3-Dehydroacyl-[acyl-carrier protein]. (3R)-3-Hydroxyacyl-[acyl-carrier protein] <=> trans-2,3-Dehydroacyl-[acyl-carrier protein] + H2O (R10208, EC 4.2.1.59). Catalysed by 3-hydroxyacyl-[acyl-carrier protein] dehydratase / trans-2-decenoyl-[acyl-carrier protein] isomerase: HALO4418; 3-hydroxyacyl-[acyl-carrier-protein] dehydratase: HALO4054.
- trans-2,3-Dehydroacyl-[acyl-carrier protein] <=> Acyl-[acyl-carrier protein]. Acyl-[acyl-carrier protein] + NAD+ <=> trans-2,3-Dehydroacyl-[acyl-carrier protein] + NADH + H+ (R01403, EC 1.3.1.9). Catalysed by enoyl-[acyl-carrier protein] reductase I: HALO2717; enoyl-[acyl-carrier protein] reductase / trans-2-enoyl-CoA reductase (NAD+): HALO1431.
- trans-2,3-Dehydroacyl-[acyl-carrier protein] <=> Acyl-[acyl-carrier protein]. Acyl-[acyl-carrier protein] + NADP+ <=> trans-2,3-Dehydroacyl-[acyl-carrier protein] + NADPH + H+ (R01404, EC 1.3.1.10). Catalysed by enoyl-[acyl-carrier protein] reductase I: HALO2717.
- Hexadecanoyl-[acp] + Malonyl-[acyl-carrier protein] => 3-Oxostearoyl-[acp]. Hexadecanoyl-[acp] + Malonyl-[acyl-carrier protein] <=> 3-Oxostearoyl-[acp] + Acyl-carrier protein + CO2 (R07762, EC 2.3.1.179, 2.3.1.41). Catalysed by 3-oxoacyl-[acyl-carrier-protein] synthase I: HALO4419; 3-oxoacyl-[acyl-carrier-protein] synthase II: HALO0583, HALO2891, HALO1211.
- 3-Oxostearoyl-[acp] <=> (3R)-3-Hydroxyoctadecanoyl-[acyl-carrier protein]. 3-Oxostearoyl-[acp] + NADPH + H+ <=> (3R)-3-Hydroxyoctadecanoyl-[acyl-carrier protein] + NADP+ (R07763, EC 1.1.1.100). Catalysed by 3-oxoacyl-[acyl-carrier protein] reductase: HALO0428, HALO0429, HALO2643, HALO0471, HALO0120, HALO2893, HALO0833, HALO0076.
- (3R)-3-Hydroxyoctadecanoyl-[acyl-carrier protein] <=> (2E)-Octadecenoyl-[acp]. (3R)-3-Hydroxyoctadecanoyl-[acyl-carrier protein] <=> (2E)-Octadecenoyl-[acp] + H2O (R07764, EC 2.3.1.-, 4.2.1.-). Catalysed by 3-hydroxyacyl-[acyl-carrier-protein] dehydratase: HALO4054.
- (2E)-Octadecenoyl-[acp] <=> Octadecanoyl-[acyl-carrier protein]. (2E)-Octadecenoyl-[acp] + NADH + H+ <=> Octadecanoyl-[acyl-carrier protein] + NAD+ (R07765, EC 1.3.1.9). Catalysed by enoyl-[acyl-carrier protein] reductase I: HALO2717.
- trans-Dec-2-enoyl-[acp] <=> cis-Dec-3-enoyl-[acp] (R07639, EC 5.3.3.14). Catalysed by 3-hydroxyacyl-[acyl-carrier protein] dehydratase / trans-2-decenoyl-[acyl-carrier protein] isomerase: HALO4418.
- Long-chain fatty acid => Long-chain acyl-CoA. ATP + Long-chain fatty acid + CoA <=> AMP + Diphosphate + Long-chain acyl-CoA (R00390, EC 6.2.1.3). Catalysed by long-chain-fatty-acid---CoA ligase: HALO1883, HALO2336.

[Other genes on the map]
- HALO2892: Acyl carrier protein [K02078]

This pathway is Fatty acid biosynthesis - Halomonas sp. R57-5.
KEGG pathway ham00061
Class: Metabolism > Lipid metabolism

[Modules complete in this genome]
- beta-Oxidation, acyl-CoA synthesis (M00086)
- Fatty acid biosynthesis, initiation (M00082)
- Fatty acid biosynthesis, elongation (M00083)
